Pathway: Efferocytosis - Agrobacterium sp. 33MFTa1.1
KEGG pathway agt04148
Organism: Agrobacterium sp. 33MFTa1.1 (Prokaryotes > Bacteria > Alphaproteobacteria > Agrobacterium)
Genes are placed on KEGG's reference pathway by orthology. The organism may not use every step.
Class: Cellular Processes > Transport and catabolism

## Genes
- rocF (EYD00_19335): arginase [K01476; EC 3.5.3.1]
- EYD00_14645: type III PLP-dependent enzyme [K01581; EC 4.1.1.17]
- petA (EYD00_09260): ubiquinol-cytochrome c reductase iron-sulfur subunit [K00411; EC 7.1.1.8]
